Phylloquinone biosynthesis in Nostoc commune NIES-4072

Class: Cofactor biosynthesis. Proteins placed by automatic annotation (unreviewed entries).

Member: o-succinylbenzoate synthase (EC 4.2.1.113). Genes: menC (NIES4072_30900, A0A2R5FT96)
  (1R,6R)-6-hydroxy-2-succinyl-cyclohexa-2,4-diene-1-carboxylate = 2-succinylbenzoate + H2O [RHEA:10196]
Member: 2-succinyl-5-enolpyruvyl-6-hydroxy-3-cyclohexene-1-carboxylic-acid synthase (EC 2.2.1.9). Genes: menD (NIES4072_50890, A0A2R5FSX1)
  isochorismate + 2-oxoglutarate + H(+) = 5-enolpyruvoyl-6-hydroxy-2-succinyl-cyclohex-3-ene-1-carboxylate + CO2 [RHEA:25593]
Member: 2-succinyl-6-hydroxy-2,4-cyclohexadiene-1-carboxylate synthase (EC 4.2.99.20). Genes: menH (NIES4072_54690, A0A2R5FSQ0)
  5-enolpyruvoyl-6-hydroxy-2-succinyl-cyclohex-3-ene-1-carboxylate = (1R,6R)-6-hydroxy-2-succinyl-cyclohexa-2,4-diene-1-carboxylate + pyruvate [RHEA:25597]
Member: 1,4-dihydroxy-2-naphthoyl-CoA hydrolase (EC 3.1.2.28). Genes: NIES4072_30880 (A0A2R5FUB5)
  1,4-dihydroxy-2-naphthoyl-CoA + H2O = 1,4-dihydroxy-2-naphthoate + CoA + H(+) [RHEA:26309]
Member: 1,4-dihydroxy-2-naphthoyl-CoA synthase (EC 4.1.3.36). Genes: menB (NIES4072_50110, A0A2R5FRD9)
  2-succinylbenzoyl-CoA + H(+) = 1,4-dihydroxy-2-naphthoyl-CoA + H2O [RHEA:26562]
Member: demethylphylloquinol methyltransferase (EC 2.1.1.329). Genes: menG (NIES4072_47860, A0A2R5FY03)
  demethylphylloquinol + S-adenosyl-L-methionine = phylloquinol + S-adenosyl-L-homocysteine + H(+) [RHEA:40551]
Member: 2-carboxy-1,4-naphthoquinone phytyltransferase (EC 2.5.1.130). Genes: menA (NIES4072_30910, A0A2R5FUR7)
  2-carboxy-1,4-naphthoquinone + phytyl diphosphate + H(+) = demethylphylloquinone + CO2 + diphosphate [RHEA:47740]
